Organism: Scytalopus superciliaris. Proteins placed by automatic annotation (unreviewed entries).

Sub-pathway: acetoacetate and fumarate from L-phenylalanine
Step 1 of 6: phenylalanine 4-monooxygenase (EC 1.14.16.1). Genes: Pah (SCYSUP_R10939, A0A7L1YA42)
  (6R)-L-erythro-5,6,7,8-tetrahydrobiopterin + L-phenylalanine + O2 = (4aS,6R)-4a-hydroxy-L-erythro-5,6,7,8-tetrahydrobiopterin + L-tyrosine [RHEA:20273]
Step 2 of 6: tyrosine transaminase (EC 2.6.1.5); aromatic-amino-acid transaminase (EC 2.6.1.57). Genes: Tat (SCYSUP_R12635, A0A7L1Z346)
  L-tyrosine + 2-oxoglutarate = 3-(4-hydroxyphenyl)pyruvate + L-glutamate [RHEA:15093]
Step 4 of 6: homogentisate 1,2-dioxygenase (EC 1.13.11.5). Genes: Hgd (SCYSUP_R06993, A0A7L1Y775)
  homogentisate + O2 = 4-maleylacetoacetate + H(+) [RHEA:15449]
Step 5 of 6: maleylacetoacetate isomerase (EC 5.2.1.2); glutathione transferase (EC 2.5.1.18). Genes: Gstz1 (SCYSUP_R03989, A0A7L1YL74)
  4-maleylacetoacetate = 4-fumarylacetoacetate [RHEA:14817]
  RX + glutathione = an S-substituted glutathione + a halide anion + H(+) [RHEA:16437]
Step 6 of 6: fumarylacetoacetase (EC 3.7.1.2). Genes: Fah (SCYSUP_R00606, A0A7L1YMU0)
  4-fumarylacetoacetate + H2O = acetoacetate + fumarate + H(+) [RHEA:10244]

Pathway: L-phenylalanine degradation (amino-acid degradation) in Scytalopus superciliaris.
